One subsystem of 2803918.3 (emmamglass/ProbioticsAndWomensHealth), a genome-scale metabolic model of Marinobacter mangrovi: 33 reactions and 54 genes.
The model file names no subsystems; reactions are grouped by the subsystem or pathway that their identifiers have in BiGG, VMH, KEGG or MetaCyc, so a group may be only a fragment of its pathway.
Gene identifiers with a prefix, such as mpq:ABA45_14205, appear to be sequence matches in KEGG and can belong to other species.

- Glycerate + NADP <-> Hydroxypyruvate + NADPH + H+ in the cytosol. D-Glycerate Dehydrogenase (EC 1.1.1.79, 1.1.1.81), encoded by mpq:ABA45_14205 or actn:L083_2737.
- NAD + Glycerate <-> NADH + H+ + Hydroxypyruvate in the cytosol. D-Glycerate Dehydrogenase (EC 1.1.1.26, 1.1.1.29, 1.1.1.81), encoded by mpq:ABA45_14205 or actn:L083_2737 or msq:BKP64_00195.
- Aminoacetone + H2O + O2 -> NH3 + H2O2 + 2-Oxopropanal in the cytosol. Aminoacetone:Oxygen Oxidoreductase(Deaminating) (EC 1.4.3.21, 1.4.3.4), encoded by svt:SVTN_30075.
- S-Aminomethyldihydrolipoylprotein + Tetrahydrofolate <-> NH3 + 5-10-Methylenetetrahydrofolate + Dihydrolipolprotein in the cytosol. S-Aminomethyldihydrolipoylprotein:(6S)-Tetrahydrofolate Aminomethyltransferase (Ammonia-Forming) (EC 2.1.2.10), encoded by bmw:BMNI_I1281 or theu:HPC62_19235 or hdf:AArcSl_2777 or msp:Mspyr1_45540 or mym:A176_000558.
- L-Serine + Tetrahydrofolate <-> Glycine + 5-10-Methylenetetrahydrofolate + H2O in the cytosol. 5,10-Methylenetetrahydrofolate:glycine hydroxymethyltransferase (EC 2.1.2.1), encoded by cber:B5D82_04865 or aji:C0Z10_10315 or msr:AU15_17925.
- L-Allothreonine <-> Glycine + Acetaldehyde in the cytosol. Rxn0-5234.M.Chlamyexp.L-Allo-Threonine (EC 4.1.2.48, 4.1.2.49, 4.1.2.5), encoded by msq:BKP64_01070.
- L-Threonine <-> Glycine + Acetaldehyde in the cytosol. Threonine Aldolase (EC 4.1.2.5), encoded by msq:BKP64_01070.
- Dihydrolipolprotein + NAD <-> Lipoylprotein + NADH + H+ in the cytosol. dihydrolipoylprotein:NAD+ oxidoreductase (EC 1.8.1.4), encoded by mad:HP15_1523 or dru:Desru_3401 or msr:AU15_02415.
- O2 + 2 H+ + Choline + 2 Reducedferredoxin <-> 2 H2O + Betaine aldehyde + 2 Oxidizedferredoxin in the cytosol. choline,reduced-ferredoxin:oxygen oxidoreductase (EC 1.14.15.7), encoded by pmad:BAY61_13365.
- Betaine aldehyde + H2O + NAD <-> BET + NADH + 2 H+ in the cytosol. Betaine-Aldehyde Dehydrogenase (EC 1.2.1.8), encoded by marj:MARI_20380 or snj:A7E77_00810.
- H2O + NADP + Betaine aldehyde <-> NADPH + 2 H+ + BET in the cytosol. P-Cumic Alcohol:Nadp+ Oxidoreductase (EC 1.2.1.8), encoded by marj:MARI_20380 or snj:A7E77_00810.
- ATP + L-Aspartate <-> ADP + 4-Phospho-L-aspartate in the cytosol. Aspartate Kinase (EC 2.7.2.4), encoded by mara:D0851_20025 or mari:ACP86_10005.
- NADPH + 4-Phospho-L-aspartate + H+ <-> NADP + L-Aspartate4-semialdehyde + Phosphate in the cytosol. Aspartate-Semialdehyde Dehydrogenase (EC 1.2.1.11), encoded by kci:CKCE_0405 or msx:AU14_01435.
- NAD + L-Homoserine <-> NADH + H+ + L-Aspartate4-semialdehyde in the cytosol. Homoserine Dehydrogenase (EC 1.1.1.3), encoded by msr:AU15_09065.
- NADP + L-Homoserine <-> NADPH + H+ + L-Aspartate4-semialdehyde in the cytosol. Homoserine Dehydrogenase (EC 1.1.1.3), encoded by msr:AU15_09065.
- L-Glutamate + L-Aspartate4-semialdehyde <-> 2-Oxoglutarate + L-2,4-Diaminobutyrate in the cytosol. L-2,4-diaminobutyrate:2-oxoglutarate 4-aminotransferase (EC 2.6.1.-, 2.6.1.76), encoded by msr:AU15_04855.
- Ectoine + O2 + 2-Oxoglutarate -> 5-Hydroxyectoine + CO2 + Succinate in the cytosol. rxn07840 (EC 1.14.11.-, 1.14.11.55), encoded by hbe:BEI_2549.
- phosphoserine + 2-Oxoglutarate <-> 3-Phosphonooxypyruvate + L-Glutamate in the cytosol. 3Php Transaminase (EC 2.6.1.52), encoded by maq:Maqu_1022.
- NAD + 3-Phosphoglycerate <-> NADH + H+ + 3-Phosphonooxypyruvate in the cytosol. Phosphoglycerate Dehydrogenase (EC 1.1.1.95), encoded by mari:ACP86_03100.
- L-2,4-Diaminobutyrate + H+ -> 1,3-Propanediamine + CO2 in the cytosol. L-2,4-diaminobutanoate carboxy-lyase (EC 4.1.1.86), encoded by zdf:AN401_17275.
- (2S)-2-acetamido-4-aminobutanoate + H2O <-> Acetate + L-2,4-Diaminobutyrate in the cytosol. N2-acetyl-L-2,4-diaminobutanoate amidohydrolase (EC 3.5.1.-, 3.5.1.125), encoded by echi:FKX85_16955 or serm:CLM71_11805.
- Acetyl-CoA + L-2,4-Diaminobutyrate -> N-gamma-Acetyldiaminobutyrate + CoA + H+ in the cytosol. L-2,4-diaminobutyrate acetyltransferase (EC 2.3.1.178), encoded by thw:BMG03_03805 or msx:AU14_07415.
- N-gamma-Acetyldiaminobutyrate <-> Ectoine + H2O in the cytosol. Ectoine hydro-lyase (EC 4.2.1.108), encoded by spiz:GJ672_06990.
- H2O + Ectoine <-> (2S)-2-acetamido-4-aminobutanoate in the cytosol. R09800 (EC 3.5.4.44), encoded by rjg:CCGE525_32200 or bco:Bcell_3360 or nbg:DV706_10725.
- Creatine + H2O -> Urea + Sarcosine in the cytosol. Creatine amidinohydrolase (EC 3.5.3.3), encoded by mars:A8C75_10600.
- Sarcosine + H2O + O2 -> Formaldehyde + H2O2 + Glycine in the cytosol. SARCOX-RXN (EC 1.5.3.1), encoded by hcs:FF32_08305 or vga:BSQ33_01905 or mars:A8C75_03075 or dex:HWD60_11405 or mars:A8C75_03090.
- H2O + phosphoserine -> Phosphate + L-Serine in the cytosol. L-O-Phosphoserine phosphohydrolase (EC 3.1.3.3), encoded by maq:Maqu_2786 or maq:Maqu_1581.
- L-Serine + Indoleglycerol phosphate <-> H2O + L-Tryptophan + Glyceraldehyde3-phosphate in the cytosol. Tryptophan Synthase (EC 4.2.1.20), encoded by halk:CUU95_11545 or mlq:ASQ50_00655 or kuy:FY550_16475 or mad:HP15_1826.
- L-Serine -> NH3 + Pyruvate in the cytosol. L-Serine Ammonia-Lyase (EC 4.2.1.13, 4.3.1.17, 4.3.1.19), encoded by msr:AU15_05490 or msq:BKP64_17640 or mari:ACP86_04135.
- L-Serine + CDP-diacylglycerol <-> CMP + H+ + ps_BS in the cytosol. Cdp-Diacylglycerol:L-Serine 3-Phosphatidyltransferase (EC 2.7.8.8), encoded by maq:Maqu_0885.
- ATP + L-Homoserine -> ADP + H+ + O-Phospho-L-homoserine in the cytosol. ATP:L-homoserine O-phosphotransferase (EC 2.7.1.39), encoded by maq:Maqu_1581.
- O-Phospho-L-homoserine + H2O -> Phosphate + L-Threonine in the cytosol. O-Phospho-L-homoserine phospho-lyase (adding water) (EC 4.2.3.1, 4.2.99.2), encoded by marj:MARI_19960.
- L-Threonine -> NH3 + 2-Oxobutyrate in the cytosol. L-serine dehydratase (EC 4.3.1.19), encoded by msr:AU15_05490 or msq:BKP64_17640.

Subsystem: Glycine, serine and threonine metabolism